Organism: Physcomitrium patens
Source: MapMan bin assignment (PLAZA 5.0)

Regulatory substrate adaptor of CUL3-BTB E3 ubiquitin ligase (2):
LOC112288611, LOC112284634

MapMan bin: Phytohormone action > ethylene > biosynthesis
Identifier: 11.5.1
Parent bin: Phytohormone action > ethylene
Child terms with annotated genes: Phytohormone action > ethylene > biosynthesis > regulatory substrate adaptor of CUL3-BTB E3 ubiquitin ligase (ETO) (2)
